One subsystem of AGORA2 Bifidobacterium breve ACS 071 V Sch8b, a genome-scale metabolic model of Bifidobacterium breve ACS 071 V Sch8b, version 2.01: 8 reactions and 2 genes.

- 7alpha,12alpha-Dihydroxy-3-oxochol-4-enoate ⇌ H2O + 12alpha-Hydroxy-3-oxochola-4,6-dienoate in the cytosol. 7alpha,12alpha-dihydroxy-3-oxochol-4-enoate hydro-lyase, encoded by WP_003828875.1.
- glycochenodeoxycholate + H2O → chenodeoxycholate + Glycine + H+ in the extracellular space. Glycochenodeoxycholate hydrolysis by bile salt hydrolase (EC 3.5.1.24), encoded by 866777.3.874.peg.
- glycocholate + H2O → Cholate + Glycine + H+ in the extracellular space. Glycocholate hydrolysis by bile salt hydrolase (EC 3.5.1.24), encoded by 866777.3.874.peg.
- Glycodeoxycholic Acid + H2O → deoxycholic acid + Glycine + H+ in the extracellular space. Glycodeoxycholate hydrolysis by bile salt hydrolase (EC 3.5.1.24), no gene assigned.
- H2O + taurochenodeoxycholate → chenodeoxycholate + H+ + Taurine in the extracellular space. Taurochenodeoxycholate hydrolysis by bile salt hydrolase (EC 3.5.1.24, EC 3.5.1.74), encoded by 866777.3.874.peg.
- H2O + taurocholate → Cholate + H+ + Taurine in the extracellular space. Taurocholate hydrolysis by bile salt hydrolase (EC 3.5.1.24), encoded by 866777.3.874.peg.
- H2O + Taurodeoxycholic acid → deoxycholic acid + Taurine in the extracellular space. Taurodeoxycholate hydrolysis by bile salt hydrolase (EC 3.5.1.24), no gene assigned.
- taurolithocholate + H2O → lithocholate + Taurine in the extracellular space. Taurolithocholate hydrolysis by bile salt hydrolase (EC 3.5.1.24), no gene assigned.

Genes: WP_003828875.1, 866777.3.874.peg

Subsystem: Bile acid metabolism